# Cellular respiration > glycolysis > cytosolic glycolysis > glyceraldehyde 3-phosphate dehydrogenase activities > NADP-dependent glyceraldehyde 3-phosphate dehydrogenase

Organism: Dioscorea dumetorum
Source: MapMan bin assignment (PLAZA 5.0)

Genes assigned to this bin (2):
- DDU500G0136
- DDU823G0009

Identifier: 2.1.1.4.2
Parent bin: Cellular respiration > glycolysis > cytosolic glycolysis > glyceraldehyde 3-phosphate dehydrogenase activities
